A KEGG organism pathway
Organism: Mycosarcoma maydis (Eukaryotes > Fungi > Basidiomycetes > Ustilaginomycetes)
Genes are placed on KEGG's reference pathway by orthology. The organism may not use every step.
Only part of this genome's gene assignments is listed here.

## Interactions and regulation (reference wiring, genes placed by orthology)
- Key: -> activation, -| inhibition, => induced expression, =| repressed expression, --- binding, -+- dissociation, ..> indirect effect, -/- lost interaction, ... state change.
- UMAG_02077 [CHMP7] --- UMAG_05062 [CHMP4A_B]
- UMAG_05062 [CHMP4A_B] --- UMAG_11510 [PDCD6IP]
- UMAG_05607 [CHMP1] --- UMAG_04865 [CHMP2A]

## Genes
- UMAG_03809: hypothetical protein [K00889; EC 2.7.1.68]
- UMAG_00370: putative phospholipase D [K01115; EC 3.1.4.4]
- UMAG_03791: Hsp70 family ATPase [K03283]
- UMAG_10526: putative Hsp70 family ATPase SSB2 [K03283]
- UMAG_00295: Rho family GTPase CDC42 [K04393]
- UMAG_05734: Rho family GTPase RHO1 [K04513]
- UMAG_03921: putative clathrin heavy chain [K04646]
- UMAG_02485: putative GTP-binding protein ypt5 [K07888, K07889]
- UMAG_10615: putative rab5-like GTPase involved in vacuolar protein sorting [K07889]
- UMAG_05511: putative Rab family GTPase YPT7 [K07897; EC 3.6.5.2]
- UMAG_03865: putative Rab family GTPase SEC4 [K07901]
- UMAG_01651: putative Rab family GTPase YPT31 [K07904]
- UMAG_00387: putative Arf family GTPase [K07937]
- UMAG_05580: putative ADP-ribosylation factor 6 [K07941]
- UMAG_00423: hypothetical protein [K10364]
- UMAG_11177: putative F-actin-capping protein subunit beta [K10365]
- UMAG_04218: Kinesin-1 motor protein [K10396; EC 5.6.1.3]
- UMAG_00663: putative NEDD4 family E3 ubiquitin-protein ligase [K10591; EC 2.3.2.26]
- UMAG_01367: putative alpha-adaptin C [K11824]
- UMAG_10988: putative clathrin coat assembly protein ap17 [K11827]
- UMAG_05408: hypothetical protein [K11839; EC 3.4.19.12]
- UMAG_03862: hypothetical protein [K12182]
- UMAG_11474: hypothetical protein [K12183]
- UMAG_10687: putative protein involved in vacuolar traffic [K12184]
- UMAG_01333: hypothetical protein [K12185]
- UMAG_11539: hypothetical protein [K12188]
- UMAG_03872: hypothetical protein [K12189]
- UMAG_11941: hypothetical protein [K12190]
- UMAG_04865: hypothetical protein [K12191]
- UMAG_10799: hypothetical protein [K12193]
- UMAG_05062: hypothetical protein [K12194]
- UMAG_04736: hypothetical protein [K12195]
- UMAG_05607: putative class E vacuolar-protein sorting and endocytosis factor [K12197]
- UMAG_11510: hypothetical protein [K12200]
- UMAG_02249: putative vacuolar protein sorting protein VpsB [K12479]
- UMAG_06275: hypothetical protein [K12486]
- UMAG_02077: hypothetical protein [K15053]
- UMAG_05405: putative actin-related protein 2 [K17260]
- UMAG_01162: hypothetical protein [K18443]
- UMAG_10136: hypothetical protein [K18468]
- UMAG_11265: putative actin-related protein 3 [K18584]
- UMAG_00647: hypothetical protein [K19366]

This pathway is Endocytosis - Mycosarcoma maydis.
KEGG pathway uma04144
Class: Cellular Processes > Transport and catabolism
